Gut microbiome atlas model msp_0588: Terpenoid backbone biosynthesis
Organism: unclassified Ruminococcaceae (metagenomic species pangenome msp_0588)
14 reactions.
The model file names no subsystems; reactions are grouped by the subsystem or pathway that their identifiers have in BiGG, VMH, KEGG or MetaCyc, so a group may be only a fragment of its pathway.

reaction | equation | compartment | EC | gene rule | PMID
(R)-Mevalonate:NAD+ oxidoreductase (CoA-acetylating) | 2 NAD + CoA + Mevalonic acid ⇌ 2 NADH + 2 H+ + HMG-CoA | cytosol | 1.1.1.88 | - | -
ATP:(R)-5-phosphomevalonate phosphotransferase | ATP + 5-phosphomevalonate ⇌ ADP + 5-diphosphomevalonate | cytosol | 2.7.4.2 | - | -
ATP:(R)-5-diphosphomevalonate carboxy-lyase (dehydrating) | ATP + 5-diphosphomevalonate → ADP + Phosphate + CO2 + Isopentenyldiphosphate | cytosol | 4.1.1.33 | - | -
Isopentenyl-diphosphate delta3-delta2-isomerase | Isopentenyldiphosphate ⇌ DMAPP | cytosol | 5.3.3.2 | - | -
Dimethylallyl-diphosphate:isopentenyl-diphosphate | Isopentenyldiphosphate + DMAPP → PPi + Geranyldiphosphate | cytosol | 2.5.1.1, 2.5.1.10, 2.5.1.29 | - | -
Geranyl-diphosphate:isopentenyl-diphosphate geranyltrans-transferase | Isopentenyldiphosphate + Geranyldiphosphate → PPi + Farnesyldiphosphate | cytosol | 2.5.1.1, 2.5.1.10, 2.5.1.29 | - | -
trans,trans-Farnesyl-diphosphate:isopentenyl-diphosphate | Isopentenyldiphosphate + Farnesyldiphosphate → PPi + Geranylgeranyl diphosphate | cytosol | 2.5.1.29 | - | -
Hexaprenyl-pyrophosphate-synthase | 3 Isopentenyldiphosphate + Farnesyldiphosphate → 3 PPi + all-trans-Hexaprenyl diphosphate | cytosol | 2.5.1.83 | - | -
di-trans,poly-cis-Decaprenyl-diphosphate:isopentenyl-diphosphate | 7 Isopentenyldiphosphate + trans,trans,cis-Geranylgeranyl diphosphate → 7 PPi + Bactoprenyl diphosphate | cytosol | 2.5.1.31 | - | -
CTP: 2-C-Methyl-D-erythritol 4-phosphate cytidylyltransferase | CTP + 2-C-methyl-D-erythritol4-phosphate ⇌ PPi + 4--cytidine5-diphospho-2-C-methyl-D-erythritol | cytosol | 2.7.7.60 | - | -
ATP: 4-(Cytidine 5'-diphospho)-2-C-methyl-D-erythritol | ATP + 4--cytidine5-diphospho-2-C-methyl-D-erythritol ⇌ ADP + 2-phospho-4--cytidine5-diphospho-2-C-methyl-D-erythritol | cytosol | 2.7.1.148 | - | -
1-Deoxy-D-xylulose-5-phosphate isomeroreductase | NADP + 2-C-methyl-D-erythritol4-phosphate ⇌ NADPH + H+ + 1-deoxy-D-xylulose5-phosphate | cytosol | 1.1.1.267 | - | -
isopentenyl-diphosphate:NAD(P)+ oxidoreductase | NADPH + H+ + 1-Hydroxy-2-methyl-2-butenyl 4-diphosphate → H2O + NADP + Isopentenyldiphosphate | cytosol | 1.17.1.2 | - | -
1-hydroxy-2-methyl-2-(E)-butenyl 4-diphosphate reductase (dmpp) | NADH + H+ + 1-Hydroxy-2-methyl-2-butenyl 4-diphosphate → H2O + NAD + DMAPP | cytosol | 1.17.1.2 | - | -